Cell wall organisation > cell wall proteins > expansin activities > beta-like-class expansin
Oryza sativa ssp. japonica, MapMan bin assignment (PLAZA 5.0)

Identifier: 21.4.2.4
Parent bin: Cell wall organisation > cell wall proteins > expansin activities

Genes assigned to this bin (1):
- LOC9269361 (expansin-like B1)
